Organism: Cyclobacterium xiamenense. Proteins placed by automatic annotation (unreviewed entries).

Sub-pathway: IMP from hypoxanthine
Step 1 of 1: hypoxanthine phosphoribosyltransferase (EC 2.4.2.8). Genes: SAMN05192553_103296 (A0A1H6Y7N6)
  GMP + diphosphate = guanine + 5-phospho-alpha-D-ribose 1-diphosphate [RHEA:25424]
  IMP + diphosphate = hypoxanthine + 5-phospho-alpha-D-ribose 1-diphosphate [RHEA:17973]

Pathway: IMP biosynthesis via salvage pathway (purine metabolism) in Cyclobacterium xiamenense.
